A KEGG organism pathway
Organism: Bifidobacterium choerinum (Prokaryotes > Bacteria > Actinomycetota > Bifidobacterium)
Derived from the reference map by orthology, which does not show that the pathway is active here.

## Reaction sequence 1 (genes listed for only part of it)
Step 1: D-Glyceraldehyde 3-phosphate + Pyruvate <=> 1-Deoxy-D-xylulose 5-phosphate. Pyruvate + D-Glyceraldehyde 3-phosphate <=> 1-Deoxy-D-xylulose 5-phosphate + CO2 (R05636, EC 2.2.1.7). Catalysed by 1-deoxy-D-xylulose-5-phosphate synthase: BcFMB_05330.
Step 2: 1-Deoxy-D-xylulose 5-phosphate => 2-C-Methyl-D-erythritol 4-phosphate. 2-C-Methyl-D-erythritol 4-phosphate + NADP+ <=> 1-Deoxy-D-xylulose 5-phosphate + NADPH + H+ (R05688, EC 1.1.1.267). Catalysed by 1-deoxy-D-xylulose-5-phosphate reductoisomerase: BcFMB_00375.
Step 3: 2-C-Methyl-D-erythritol 4-phosphate => 4-(Cytidine 5'-diphospho)-2-C-methyl-D-erythritol. 2-C-Methyl-D-erythritol 4-phosphate + CTP <=> 4-(Cytidine 5'-diphospho)-2-C-methyl-D-erythritol + Diphosphate (R05633, EC 2.7.7.60). Catalysed by 2-C-methyl-D-erythritol 4-phosphate cytidylyltransferase: BcFMB_04055.
Step 4: 4-(Cytidine 5'-diphospho)-2-C-methyl-D-erythritol => 2-Phospho-4-(cytidine 5'-diphospho)-2-C-methyl-D-erythritol. 4-(Cytidine 5'-diphospho)-2-C-methyl-D-erythritol + ATP <=> 2-Phospho-4-(cytidine 5'-diphospho)-2-C-methyl-D-erythritol + ADP (R05634, EC 2.7.1.148). Catalysed by 4-diphosphocytidyl-2-C-methyl-D-erythritol kinase: BcFMB_02330.
Step 5: 2-Phospho-4-(cytidine 5'-diphospho)-2-C-methyl-D-erythritol => 2-C-Methyl-D-erythritol 2,4-cyclodiphosphate. 2-Phospho-4-(cytidine 5'-diphospho)-2-C-methyl-D-erythritol <=> 2-C-Methyl-D-erythritol 2,4-cyclodiphosphate + CMP (R05637, EC 4.6.1.12). Catalysed by 2-C-methyl-D-erythritol 2,4-cyclodiphosphate synthase: BcFMB_07920.
Step 6: 2-C-Methyl-D-erythritol 2,4-cyclodiphosphate => 1-Hydroxy-2-methyl-2-butenyl 4-diphosphate. 2-C-Methyl-D-erythritol 2,4-cyclodiphosphate + 2 Reduced ferredoxin <=> 1-Hydroxy-2-methyl-2-butenyl 4-diphosphate + H2O + 2 Oxidized ferredoxin (R08689, EC 1.17.7.1). Catalysed by (E)-4-hydroxy-3-methylbut-2-enyl-diphosphate synthase: BcFMB_00370. Alternatively: 1-Hydroxy-2-methyl-2-butenyl 4-diphosphate + H2O + Oxidized flavodoxin <=> 2-C-Methyl-D-erythritol 2,4-cyclodiphosphate + Reduced flavodoxin (R10859, EC 1.17.7.3). Catalysed by (E)-4-hydroxy-3-methylbut-2-enyl-diphosphate synthase: BcFMB_00370.
Step 7: 1-Hydroxy-2-methyl-2-butenyl 4-diphosphate => Isopentenyl diphosphate. 1-Hydroxy-2-methyl-2-butenyl 4-diphosphate + 2 Reduced ferredoxin + 2 H+ <=> Isopentenyl diphosphate + 2 Oxidized ferredoxin + H2O (R05884, EC 1.17.7.4). Catalysed by 4-hydroxy-3-methylbut-2-en-1-yl diphosphate reductase: BcFMB_08880.
Step 8: Isopentenyl diphosphate <=> Dimethylallyl diphosphate. Reaction R01123. No gene is listed for this step.

## Reaction sequence 2
Step 1: Dimethylallyl diphosphate + Isopentenyl diphosphate => Geranyl diphosphate. Dimethylallyl diphosphate + Isopentenyl diphosphate <=> Diphosphate + Geranyl diphosphate (R01658, EC 2.5.1.1). Catalysed by geranylgeranyl diphosphate synthase, type I: BcFMB_08520.
Step 2: Geranyl diphosphate + Isopentenyl diphosphate => trans,trans-Farnesyl diphosphate. Geranyl diphosphate + Isopentenyl diphosphate <=> Diphosphate + trans,trans-Farnesyl diphosphate (R02003, EC 2.5.1.10). Catalysed by geranylgeranyl diphosphate synthase, type I: BcFMB_08520.
Step 3: trans,trans-Farnesyl diphosphate + Isopentenyl diphosphate => Geranylgeranyl diphosphate. trans,trans-Farnesyl diphosphate + Isopentenyl diphosphate <=> Diphosphate + Geranylgeranyl diphosphate (R02061, EC 2.5.1.29). Catalysed by geranylgeranyl diphosphate synthase, type I: BcFMB_08520.

## Further reactions
1-Hydroxy-2-methyl-2-butenyl 4-diphosphate => Dimethylallyl diphosphate. Dimethylallyl diphosphate + 2 Oxidized ferredoxin + H2O <=> 1-Hydroxy-2-methyl-2-butenyl 4-diphosphate + 2 Reduced ferredoxin + 2 H+ (R08210, EC 1.17.7.4). Catalysed by 4-hydroxy-3-methylbut-2-en-1-yl diphosphate reductase: BcFMB_08880.
trans,trans-Farnesyl diphosphate => di-trans,poly-cis-Undecaprenyl diphosphate. trans,trans-Farnesyl diphosphate + 8 Isopentenyl diphosphate <=> di-trans,poly-cis-Undecaprenyl diphosphate + 8 Diphosphate (R06447, EC 2.5.1.31). Catalysed by undecaprenyl diphosphate synthase: BcFMB_00355.

## Compounds on the reference map, across all species
Pyruvate; Acetyl-CoA; D-Glyceraldehyde 3-phosphate; Isopentenyl diphosphate; Dimethylallyl diphosphate; Acetoacetyl-CoA; Geranyl diphosphate; Geranylgeranyl diphosphate; (S)-3-Hydroxy-3-methylglutaryl-CoA; (R)-Mevalonate; trans,trans-Farnesyl diphosphate; (R)-5-Phosphomevalonate; (2E,6E)-Farnesol; (R)-5-Diphosphomevalonate; all-trans-Hexaprenyl diphosphate; cis-1,4-Polyisoprene; 2-trans,6-trans-Farnesal; all-trans-Nonaprenyl diphosphate; all-trans-Octaprenyl diphosphate; all-trans-Heptaprenyl diphosphate; Protein C-terminal S-farnesyl-L-cysteine; di-trans,poly-cis-Undecaprenyl diphosphate; Protein C-terminal S-farnesyl-L-cysteine methyl ester; Phytyl diphosphate; ditrans,polycis-Polyprenyl diphosphate; Polyprenol; 2-C-Methyl-D-erythritol 4-phosphate; 4-(Cytidine 5'-diphospho)-2-C-methyl-D-erythritol; 2-Phospho-4-(cytidine 5'-diphospho)-2-C-methyl-D-erythritol; 1-Deoxy-D-xylulose 5-phosphate; 2-C-Methyl-D-erythritol 2,4-cyclodiphosphate; 1-Hydroxy-2-methyl-2-butenyl 4-diphosphate; Isoprene; 2-cis,6-trans-Farnesyl diphosphate; all-trans-Decaprenyl diphosphate; trans,octacis-Decaprenyl diphosphate; Farnesylcysteine; 2-cis,6-cis-Farnesyl diphosphate; tritrans,heptacis-Undecaprenyl diphosphate; trans,polycis-Polyprenyl diphosphate; S-Farnesyl protein; trans,trans-Farnesyl phosphate; Isopentenyl phosphate; (R)-Mevalonate 3-phosphate; (R)-Mevalonate 3,5-bisphosphate; trans-Anhydromevalonate 5-phosphate

Name of this pathway: Terpenoid backbone biosynthesis - Bifidobacterium choerinum
KEGG pathway bcho00900
Class: Metabolism > Metabolism of terpenoids and polyketides

Terpenoids, also known as isoprenoids, are a large class of natural products consisting of isoprene (C5) units. There are two biosynthetic pathways, the mevalonate pathway and the non-mevalonate pathway or the MEP/DOXP pathway, for the terpenoid building blocks: isopentenyl diphosphate (IPP) and dimethylallyl diphosphate (DMAPP). The action of prenyltransferases then generates higher-order building blocks: geranyl diphosphate (GPP), farsenyl diphosphate (FPP), and geranylgeranyl diphosphate (GGPP), which are the precursors of monoterpenoids (C10), sesquiterpenoids (C15), and diterpenoids (C20), respectively. Condensation of these building blocks gives rise to the precursors of sterols (C30) and carotenoids (C40). The MEP/DOXP pathway is absent in higher animals and fungi, but in green plants the MEP/DOXP and mevalonate pathways co-exist in separate cellular compartments. The MEP/DOXP pathway, operating in the plastids, is responsible for the formation of essential oil monoterpenes and linalyl acetate, some sesquiterpenes, diterpenes, and carotenoids and phytol. The mevalonate pathway, operating in the cytosol, gives rise to triterpenes, sterols, and most sesquiterpenes.

## Related pathways
Glycolysis / Gluconeogenesis; Cysteine and methionine metabolism
